One subsystem of phaeogem Hapterophycus canaliculatus MALE, a genome-scale metabolic model of Hapterophycus canaliculatus: 3 reactions and 5 genes.

- NAD+ + H2O + 3,4-dihydroxyphenylacetaldehyde → 2 H+ + (3,4-dihydroxyphenyl)acetate + NADH in the cytosol. 3,4-Dihydroxyphenylacetaldehyde:NAD+ oxidoreductase, encoded by (H_canaliculatus_M_contigs46828_1_1 and H_canaliculatus_M_contigs18520_1_1) or (H_canaliculatus_M_contigs1142_1_1 and H_canaliculatus_M_contigs22475_2_2).
- S-adenosyl-L-methionine + (3,4-dihydroxyphenyl)acetate → H+ + homovanillate + S-adenosyl-L-homocysteine in the cytosol. S-Adenosyl-L-methionine:catechol O-methyltransferase, encoded by H_canaliculatus_M_contigs8908_1_1.
- S-adenosyl-L-methionine + dopamine → H+ + S-adenosyl-L-homocysteine + 3-methoxytyramine in the cytosol. S-Adenosyl-L-methionine:catechol O-methyltransferase, encoded by H_canaliculatus_M_contigs8908_1_1.

Subsystem: dopamine degradation